# Viral life cycle - HIV-1 - Chryseobacterium sp. StRB126
KEGG pathway chz03250
Organism: Chryseobacterium sp. StRB126 (Prokaryotes > Bacteria > Bacteroidota > Chryseobacterium)
Derived from the reference map by orthology, which does not show that the pathway is active here.
Class: Genetic Information Processing > Information processing in viruses

[Genes]
* CHSO_2244: peptidyl-prolyl cis-trans isomerase A (cyclophilin A) [K03767; EC 5.2.1.8]
